Pentose phosphate pathway in Acetoanaerobium noterae

Class: Carbohydrate degradation. Proteins placed by automatic annotation (unreviewed entries).

Sub-pathway: D-glyceraldehyde 3-phosphate and beta-D-fructose 6-phosphate from D-ribose 5-phosphate and D-xylulose 5-phosphate (non-oxidative stage)
Step 2 of 3: transaldolase (EC 2.2.1.2). Genes: tal (SAMN02745120_1428, A0A1T5B3N0)
  D-sedoheptulose 7-phosphate + D-glyceraldehyde 3-phosphate = D-erythrose 4-phosphate + beta-D-fructose 6-phosphate [RHEA:17053]
